metabolic syndrome X pathway
Mus musculus, Rat Genome Database Pathway Ontology annotations

The metabolic syndrome is a multiphenotypic condition with concurrent features of several diseases and metabolic abnormalities. Insulin resistance, obesity and hypertension are considered risk factors. Alterations in lipid, glucose and cholesterol metabolic pathways, among others, can contribute to the multifactorial metabolic syndrome and the conditions associated with it.

Identifier: PW:0000174
Synonyms: abdominal obesity-metabolic syndrome 1 pathway; dysmetabolic syndrome X pathway; metabolic syndrome pathway
Parent terms: is a cardiovascular system disease pathway; is a metabolic disease pathway
Child terms with annotated genes: type 2 diabetes mellitus pathway (50)
Evidence codes: ISO sequence orthology

Genes annotated directly (1):
- Hmgcr (3-hydroxy-3-methylglutaryl-Coenzyme A reductase): ISO PMID:19461650

Further genes annotated to more specific terms (50):
Adipoq, Mafa, Pik3ca, Socs3, Slc2a2, Mtor, Mapk1, Pdx1, Pik3cg, Mapk10, Pik3r2, Slc2a4, Cacna1b, Pik3cb, Pik3r5, Cacna1a, Hk2, Akt2, Tnf, Cacna1g, Prkcz, Socs1, Pik3r3, Hk3, Irs3,
Kcnj11, Pik3cd, Pklr, Cacna1d, Hkdc1, Hk1, Gck, Cacna1e, Socs2, Prkcd, Ins1, Mapk3, Cacna1c, Ins2, Irs1, Mapk8, Mapk9, Ikbkb, Pik3r1, Irs2, Insr, Abcc8, Prkce, Socs4, Irs4
